One subsystem of AGORA2 Streptomyces sp HPH0547, a genome-scale metabolic model of Streptomyces sp HPH0547, version 2.01: 15 reactions and 25 genes.

- Adenosine + H2O + H+ -> Inosine + Ammonium in the cytosol. Adenosine Deaminase (EC 3.5.4.4), encoded by HMPREF1486_RS12335 or HMPREF1486_RS32590 or HMPREF1486_RS24135.
- Inosine + phosphate <-> Hypoxanthine + alpha-D-Ribose 1-phosphate in the cytosol. Purine-Nucleoside Phosphorylase (Inosine) (EC 2.4.2.1, 2.4.2.15), encoded by HMPREF1486_RS12460.
- Deoxyinosine + phosphate <-> 2-Deoxy-D-ribose 1-phosphate + Hypoxanthine in the cytosol. Purine-Nucleoside Phosphorylase (Deoxyinosine) (EC 2.4.2.1, 2.4.2.4), encoded by HMPREF1486_RS12460.
- 2-deoxyadenosine + phosphate <-> 2-Deoxy-D-ribose 1-phosphate + Adenine in the cytosol. Purine-Nucleoside Phosphorylase (Deoxyadenosine) (EC 2.4.2.1), encoded by HMPREF1486_RS12460.
- Deoxyguanosine + phosphate <-> 2-Deoxy-D-ribose 1-phosphate + Guanine in the cytosol. Purine-Nucleoside Phosphorylase (Deoxyguanosine) (EC 2.4.2.1, 2.4.2.4), encoded by HMPREF1486_RS12460.
- Guanine + H2O + H+ -> Ammonium + Xanthine in the cytosol. Guanine Deaminase (EC 3.5.4.3), encoded by HMPREF1486_RS23115 or HMPREF1486_RS18335 or HMPREF1486_RS21775.
- 5-Phospho-alpha-D-ribose 1-diphosphate + Xanthine -> Diphosphate + Xanthosine 5-phosphate in the cytosol. xanthine phosphoribosyltransferase (EC 2.4.2.22, 2.4.2.8), encoded by HMPREF1486_RS24935.
- H2O + NAD+ + Xanthine -> H+ + NADH + Urate in the cytosol. Xanthine:NAD+ Oxidoreductase (EC 1.17.1.4), encoded by (HMPREF1486_RS18550 or HMPREF1486_RS25055) or ((HMPREF1486_RS01790 or HMPREF1486_RS11540 or HMPREF1486_RS18250 or HMPREF1486_RS01450) and HMPREF1486_RS18245 and (HMPREF1486_RS18240 or HMPREF1486_RS11550 or HMPREF1486_RS01800)).
- H2O + O2 + Urate -> 5-Hydroxyisourate + Hydrogen peroxide in the cytosol. urate[c]:oxygen oxidoreductase (EC 1.7.3.3), encoded by HMPREF1486_RS12165.
- Guanosine + phosphate <-> Guanine + alpha-D-Ribose 1-phosphate in the cytosol. Purine-Nucleoside Phosphorylase (Guanosine) (EC 2.4.2.1, 2.4.2.15), encoded by HMPREF1486_RS12460.
- Adenosine + H2O -> Adenine + D-ribose in the cytosol. adenosine hydrolase (EC 3.2.2.8), encoded by HMPREF1486_RS23310.
- Allantoin + H2O -> allantoate + H+ in the cytosol. allantoinase (EC 3.5.2.5), encoded by HMPREF1486_RS18425.
- allantoate + H2O <-> (-)-Ureidoglycolate + Urea in the cytosol. Allantoate amidinohydrolase (EC 3.5.3.4), encoded by HMPREF1486_RS18430.
- H2O + IMP -> Inosine + phosphate in the cytosol. 5-Nucleotidase (IMP) (EC 3.1.3.5, 3.1.3.99), encoded by HMPREF1486_RS28630 or HMPREF1486_RS29660.
- GTP + H2O -> GMP + H+ + Diphosphate in the cytosol. Guanosine 5-Triphosphate Pyrophosphohydrolase (EC 3.6.1.19), encoded by HMPREF1486_RS28595.

Subsystem: Purine catabolism